Clusters of the STRING functional association network
Organism: Drosophila melanogaster

Mostly uncharacterized, incl. Protein carboxylation, and FAS1 domain: HIP-R, Cyp9c1, GC, CG13713, CG14095, CG13737, CG31650, CG16957, CG7352, CG14715, mfas, scf, Vkor, CG34176, CG34202, by, KP78a, Fkbp14, CG43333, CG31688, Oatp33Ea, CG15822, Fer2, CG31908
Mostly uncharacterized, incl. FKBP-type peptidyl-prolyl cis-trans isomerase, and SUZ domain: HIP-R, Cyp9c1, CG13713, CG14095, CG31650, CG16957, CG7352, CG14715, CG34176, CG34202, by, KP78a, Fkbp14, CG31688, Fer2, CG31908
Mixed, incl. SUZ domain, and Regulation of oxidative stress-induced neuron death: CG14715, by, KP78a, Fer2, CG31908
Mixed, incl. Rubicon Homology Domain, and Fatty acid amide hydrolase activity: CG1561, DEF8, Hsp70Ba, CG10375, CG7900, CG6191, CG43755
Mixed, incl. Heat shock chaperonin-binding, and Trichohyalin-plectin-homology domain: HIP-R, CG14095, CG31650, CG7352, CG31688
Protein carboxylation, and FAS1 domain: GC, CG13737, mfas, scf, Vkor, CG43333
Mixed, incl. Major facilitator superfamily, and Nucleoside H+ symporter: TRAM, Mct1, Cyp4d1, boil, CG17764, CG3323, CG10920, CG10962, CG4324, CG11590, CG4928, CG10116, Cpr66D, mrva, CG17660, CG18281, CG5078, CG10463, CG14696, CG18549, rtet, CHKov2, CG14253, prim, jtb, CG8389, bug, CG10205, CG8785, spab, Nmda1, CG33506, CG33958, CG34273, CG11537, CHKov1, CG31809, CG9616, CG10669, CG12194, firl, chk, thw, CG43373, jef, fok, pwn, CG9044, CG18649, fid, Ir67a, Gyg, Cyp6g1, CG12866, CG4975, CG15706, CG45092, CG5773, CG32815
Mostly uncharacterized, incl. Tetracycline resistance protein TetA/multidrug resistance protein MdtG, and Nucleoside H+ symporter: TRAM, boil, CG17764, CG3323, CG10920, CG10962, CG4324, CG4928, CG10116, Cpr66D, mrva, CG18281, CG5078, CG14696, CG18549, rtet, prim, jtb, bug, CG10205, CG8785, spab, CG33958, CG34273, CG11537, CG31809, CG9616, CG12194, firl, thw, jef, fok, pwn, CG18649, fid, Gyg, CG4975, CG15706, CG5773, CG32815
Mostly uncharacterized, incl. Steroid dehydrogenase activity, and tRNA (uracil) methyltransferase activity: boil, CG17764, CG3323, CG10920, CG10962, CG10116, Cpr66D, CG14696, prim, jtb, bug, CG10205, CG8785, spab, CG33958, CG34273, CG31809, CG9616, firl, thw, pwn, fid, CG5773
Mostly uncharacterized, incl. Structural constituent of eye lens, and Haem NO binding associated: CG10962, CG10116, Cpr66D, CG14696, CG10205, CG8785, CG33958, CG34273, CG31809, CG9616, pwn, CG5773
Mixed, incl. Serine protease gd N-terminus, and KR domain: CG10205, CG34273, CG31809, CG9616, CG5773
Mostly uncharacterized, incl. tRNA (uracil) methyltransferase activity, and Short chain dehydrogenase: boil, CG17764, CG3323, CG10920, prim, jtb, bug, spab, firl, thw, fid
Mixed, incl. tRNA (uracil) methyltransferase activity, and Short chain dehydrogenase: prim, jtb, bug, firl, fid
Mixed, incl. Tetracycline resistance protein TetA/multidrug resistance protein MdtG, and Nucleoside H+ symporter: TRAM, CG4324, CG4928, mrva, CG18281, CG5078, CG18549, rtet, CG11537, CG12194, jef, fok, CG18649, Gyg, CG4975, CG15706, CG32815
Mixed, incl. Tetracycline resistance protein TetA/multidrug resistance protein MdtG, and Brush border membrane: CG4324, CG18281, CG5078, CG18549, rtet, CG12194, jef
Mixed, incl. Glycosyl transferase, family 8, and Major facilitator superfamily: mrva, fok, CG18649, Gyg, CG4975
Mixed, incl. Monocarboxylic acid transmembrane transporter activity, and Lung seven transmembrane receptor: Mct1, Cyp4d1, CG11590, CG17660, CG10463, CHKov2, CG14253, CG8389, Nmda1, CG33506, CHKov1, CG10669, chk, CG43373, CG9044, Ir67a, Cyp6g1, CG12866, CG45092
Mostly uncharacterized, incl. Lung seven transmembrane receptor, and Response to mercury ion: Cyp4d1, CG11590, CG17660, CG10463, CHKov2, CG14253, Nmda1, CG33506, CHKov1, CG10669, CG43373, CG9044, Ir67a, Cyp6g1
Mixed, incl. Lung seven transmembrane receptor, and DUS-like, FMN-binding domain: CG11590, CG17660, CG10463, CG14253, CG33506
Mixed, incl. Response to mercury ion, and Adenylate cyclase, conserved domain: CHKov2, CHKov1, CG10669, CG43373, Ir67a, Cyp6g1
Monocarboxylic acid transmembrane transporter activity: Mct1, CG8389, chk, CG12866, CG45092
Mixed, incl. TAF homology, and Serine transport: Sfxn2, CG32163, CG5439, nvy, rush
Mostly uncharacterized, incl. Caffeine metabolism, and Thioesterase domain: CG30284, CG4049, CG13585, JTBR, CG16985, CG16986, CG32262, CG11594, CG9723, wnd, CG9452, CG32425, CG7632, DhpD, CG4502, Uro, heix, CG10428, CG18473, CG8507, CG6791, ry, AOX4, AOX1, CG5886, ca, CG1774, CG1896, Fsn, Fbl6, CG30016, Kaz1-ORFB, CG34284, CG14688, CG42302, Dmtn, CG13877, CG14380, CG42638, Sarm, spri, sbb, CG2126, CG14322, CG16758, Nep5, CG7376, CG14006, CG42445, CG9451, CG1662, AOX2, CG14777, hiw, CG2924, AOX3, axed
Mostly uncharacterized, incl. Thioesterase domain, and Response to axon injury: CG30284, CG4049, CG13585, CG16985, CG16986, CG11594, wnd, CG32425, CG7632, CG4502, heix, CG18473, CG8507, CG6791, CG5886, ca, CG1774, CG1896, Fsn, Fbl6, Kaz1-ORFB, CG34284, CG14688, Dmtn, CG13877, CG42638, Sarm, spri, sbb, CG14322, CG16758, Nep5, CG7376, CG42445, CG1662, hiw, CG2924, axed
Mostly uncharacterized, incl. Response to axon injury, and Regulation of Rab protein signal transduction: CG30284, CG13585, CG16986, CG11594, wnd, CG32425, CG4502, CG18473, CG8507, ca, CG1896, Fsn, Fbl6, Kaz1-ORFB, CG34284, CG14688, Dmtn, CG13877, CG42638, Sarm, spri, sbb, CG16758, Nep5, CG7376, CG42445, CG1662, hiw, CG2924, axed
Mostly uncharacterized, incl. VASt domain, and SAM domain binding: CG30284, CG16986, CG11594, CG32425, CG4502, Fbl6, Kaz1-ORFB, CG34284, CG14688, Dmtn, CG13877, spri, sbb, CG16758, Nep5, CG7376, CG1662, CG2924
Mixed, incl. VASt domain, and SAM domain binding: CG30284, CG4502, Fbl6, Dmtn, spri, sbb, CG16758, Nep5, CG7376, CG2924
Mixed, incl. SAM domain binding, and Purine nucleoside phosphorylase: Fbl6, Dmtn, spri, CG16758, Nep5
P-body, and Messenger ribonucleoprotein complex: Not11, DCP1, PAN3, CG32548, Rcd-1, pico, Edc3, yps, Rm62, Rga, me31B, Ge-1, vig, CG15262, nos, twin, PAN2, gw, Pur-alpha, cu, Gyf, pcm, DCP2, Fmr1, Gld2, lig, Sxl, Cnot4, Not3, Tudor-SN, tral, Usp10, pum, eIF4E1, bel, orb, alt, Patr-1, Not1, CG2053, Pop2, Unr, Capr, rin, cup, Not10, orb2
Mixed, incl. Thioesterase superfamily, and Mitochondrial ribosome assembly: CG16986, CG32425, CG34284, CG14688, CG1662
P-body, and Messenger ribonucleoprotein complex: Not11, DCP1, PAN3, CG32548, Rcd-1, pico, Edc3, yps, Rm62, Rga, me31B, Ge-1, vig, CG15262, nos, twin, PAN2, gw, Pur-alpha, cu, Gyf, pcm, DCP2, Fmr1, Gld2, Sxl, Cnot4, Not3, Tudor-SN, tral, pum, eIF4E1, bel, orb, Patr-1, Not1, CG2053, Pop2, Unr, cup, Not10, orb2
Mixed, incl. Response to axon injury, and F-box-like: CG13585, wnd, CG18473, CG8507, ca, CG1896, Fsn, CG42638, Sarm, CG42445, hiw, axed
Response to axon injury, and F-box-like: wnd, Fsn, Sarm, hiw, axed
CCR4-NOT complex, and Deadenylation-independent decapping of nuclear-transcribed mRNA: Not11, DCP1, PAN3, Rcd-1, Edc3, Rga, Ge-1, twin, PAN2, gw, cu, pcm, DCP2, Cnot4, Not3, Patr-1, Not1, CG2053, Pop2, Not10
Mixed, incl. Thioesterase domain, and ATPase ARIP4-like: CG4049, CG16985, heix, CG5886, CG1774, CG14322
CCR4-NOT complex: Not11, Rcd-1, Rga, twin, Cnot4, Not3, Patr-1, Not1, CG2053, Pop2, Not10
Mixed, incl. Caffeine metabolism, and NEMP family: JTBR, CG9723, DhpD, Uro, CG10428, ry, AOX4, AOX1, CG30016, CG42302, CG14380, CG2126, CG14006, AOX2, AOX3
Caffeine metabolism, and Purine metabolism: JTBR, DhpD, Uro, CG10428, ry, AOX4, AOX1, CG30016, AOX2, AOX3
[2Fe-2S]-binding: DhpD, ry, AOX1, AOX2, AOX3
CCR4-NOT core complex: Rcd-1, Rga, Cnot4, Not3, Not1, Pop2
